Organism: Urechidicola croceus LPB0138, genome GCF_001761325.1 (Bacteroidota); 10 of 12 orthologous groups of one pathway present.

- MetL1, Aspartate kinase (COG0527; EC 2.7.2.4): LPB138_RS03725 (WP_070235986.1, 816 aa), LPB138_RS09925 (WP_070237137.1, 415 aa), LPB138_RS11970 (WP_070237511.1, 440 aa)
  L-aspartate + ATP = 4-phospho-L-aspartate + ADP
- Asd, Aspartate-semialdehyde dehydrogenase (COG0136; EC 1.2.1.11): LPB138_RS10465 (WP_070237240.1, 329 aa)
  L-aspartate 4-semialdehyde + phosphate + NADP(+) = 4-phospho-L-aspartate + NADPH + H(+)
- DapA, 4-hydroxy-tetrahydrodipicolinate synthase (COG0329; EC 4.3.3.7): LPB138_RS00125 (WP_070235318.1, 291 aa)
  L-aspartate 4-semialdehyde + pyruvate = (2S,4S)-4-hydroxy-2,3,4,5-tetrahydrodipicolinate + H2O + H(+)
- DapB, 4-hydroxy-tetrahydrodipicolinate reductase (COG0289; EC 1.17.1.8): LPB138_RS05795 (WP_070236355.1, 233 aa)
  (1) (S)-2,3,4,5-tetrahydrodipicolinate + NAD(+) + H2O = (2S,4S)-4-hydroxy-2,3,4,5-tetrahydrodipicolinate + NADH + H(+). (2) (S)-2,3,4,5-tetrahydrodipicolinate + NADP(+) + H2O = (2S,4S)-4-hydroxy-2,3,4,5-tetrahydrodipicolinate + NADPH + H(+)
- DapD, Tetrahydrodipicolinate N-succinyltransferase (COG2171; EC 2.3.1.117): LPB138_RS00340 (WP_070235357.1, 271 aa)
  (S)-2,3,4,5-tetrahydrodipicolinate + succinyl-CoA + H2O = (S)-2-succinylamino-6-oxoheptanedioate + CoA
- DapF, Diaminopimelate epimerase (COG0253; EC 5.1.1.7): LPB138_RS00035 (WP_070235302.1, 260 aa)
  (2S,6S)-2,6-diaminopimelate = meso-2,6-diaminopimelate
- LysA, Diaminopimelate decarboxylase (COG0019; EC 4.1.1.20): LPB138_RS03720 (WP_070235985.1, 401 aa)
  meso-2,6-diaminopimelate + H(+) = L-lysine + CO2
- ARO8, 2-aminoadipate aminotransferase (COG1167; EC 2.6.1.39): LPB138_RS04925 (WP_197505865.1, 463 aa)
  L-2-aminoadipate + 2-oxoglutarate = 2-oxoadipate + L-glutamate
- LysX, LysW-2-aminoadipate ligase (COG0189; EC 6.3.2.43): LPB138_RS01620 (WP_083264962.1, 343 aa), LPB138_RS10595 (WP_070237262.1, 455 aa)
  [amino-group carrier protein]-C-terminal-L-glutamate + L-2-aminoadipate + ATP = [amino-group carrier protein]-C-terminal-N-(1,4-dicarboxybutan-1-yl)-L-glutamine + ADP + phosphate + H(+)
- Saccharopine reductase, EC 1.5.1.10 (COG1748): LPB138_RS07470 (WP_070236667.1, 456 aa)
Not found in this genome: AbgB (COG1473), Lys2b (COG3320)

Pathway or system: Lysine biosynthesis.
